Organism: Embleya scabrispora. Proteins placed by automatic annotation (unreviewed entries).

Sub-pathway: D-glyceraldehyde 3-phosphate and glycerone phosphate from D-glucose
Step 2 of 4: glucose-6-phosphate isomerase (EC 5.3.1.9). Genes: pgi (B4N89_22805, A0A1T3P806)
  alpha-D-glucose 6-phosphate = beta-D-fructose 6-phosphate [RHEA:11816]
Step 3 of 4: diphosphate--fructose-6-phosphate 1-phosphotransferase (EC 2.7.1.90). Genes: pfp (B4N89_22070, A0A1T3P2D1)
  beta-D-fructose 6-phosphate + diphosphate = beta-D-fructose 1,6-bisphosphate + phosphate + H(+) [RHEA:13613]
Step 4 of 4: fructose-bisphosphate aldolase (EC 4.1.2.13). Genes: B4N89_13930 (A0A1T3NYI3)
  beta-D-fructose 1,6-bisphosphate = D-glyceraldehyde 3-phosphate + dihydroxyacetone phosphate [RHEA:14729]

Sub-pathway: D-glyceraldehyde 3-phosphate from glycerone phosphate
Step 1 of 1: triose-phosphate isomerase (EC 5.3.1.1). Genes: tpiA (B4N89_22750, A0A1T3P310)
  D-glyceraldehyde 3-phosphate = dihydroxyacetone phosphate [RHEA:18585]

Sub-pathway: pyruvate from D-glyceraldehyde 3-phosphate
Step 2 of 5: phosphoglycerate kinase (EC 2.7.2.3). Genes: pgk (B4N89_22745, A0A1T3P2S1)
  (2R)-3-phosphoglycerate + ATP = (2R)-3-phospho-glyceroyl phosphate + ADP [RHEA:14801]
Step 3 of 5: phosphoglycerate mutase (2,3-diphosphoglycerate-dependent) (EC 5.4.2.11); phosphoglycerate mutase (2,3-diphosphoglycerate-independent) (EC 5.4.2.12). Genes: gpmA (B4N89_12780, A0A1T3NY65)
  (2R)-2-phosphoglycerate = (2R)-3-phosphoglycerate [RHEA:15901]
Step 4 of 5: phosphopyruvate hydratase (EC 4.2.1.11). Genes: eno (B4N89_12045, A0A1T3P7U2)
  (2R)-2-phosphoglycerate = phosphoenolpyruvate + H2O [RHEA:10164]
Step 5 of 5: pyruvate kinase (EC 2.7.1.40). Genes: B4N89_22540 (A0A1T3P2M6)
  pyruvate + ATP = phosphoenolpyruvate + ADP + H(+) [RHEA:18157]

Pathway: glycolysis (carbohydrate degradation) in Embleya scabrispora.
